Terpenoid backbone biosynthesis - Corynebacterium pseudodiphtheriticum
KEGG pathway cpsp00900
Organism: Corynebacterium pseudodiphtheriticum (Prokaryotes > Bacteria > Actinomycetota > Corynebacterium)
The steps and any description are KEGG's general ones. This genome's genes are matched to them by orthology.
Only part of this genome's gene assignments is listed here.
Class: Metabolism > Metabolism of terpenoids and polyketides

Terpenoids, also known as isoprenoids, are a large class of natural products consisting of isoprene (C5) units. There are two biosynthetic pathways, the mevalonate pathway and the non-mevalonate pathway or the MEP/DOXP pathway, for the terpenoid building blocks: isopentenyl diphosphate (IPP) and dimethylallyl diphosphate (DMAPP). The action of prenyltransferases then generates higher-order building blocks: geranyl diphosphate (GPP), farsenyl diphosphate (FPP), and geranylgeranyl diphosphate (GGPP), which are the precursors of monoterpenoids (C10), sesquiterpenoids (C15), and diterpenoids (C20), respectively. Condensation of these building blocks gives rise to the precursors of sterols (C30) and carotenoids (C40). The MEP/DOXP pathway is absent in higher animals and fungi, but in green plants the MEP/DOXP and mevalonate pathways co-exist in separate cellular compartments. The MEP/DOXP pathway, operating in the plastids, is responsible for the formation of essential oil monoterpenes and linalyl acetate, some sesquiterpenes, diterpenes, and carotenoids and phytol. The mevalonate pathway, operating in the cytosol, gives rise to triterpenes, sterols, and most sesquiterpenes.

## C5 isoprenoid biosynthesis, non-mevalonate pathway (module M00096, partly present)
1) D-Glyceraldehyde 3-phosphate + Pyruvate <=> 1-Deoxy-D-xylulose 5-phosphate. Pyruvate + D-Glyceraldehyde 3-phosphate <=> 1-Deoxy-D-xylulose 5-phosphate + CO2 (R05636, EC 2.2.1.7). Catalysed by 1-deoxy-D-xylulose-5-phosphate synthase: dxs (L9H27_06010).
2) 1-Deoxy-D-xylulose 5-phosphate => 2-C-Methyl-D-erythritol 4-phosphate. 2-C-Methyl-D-erythritol 4-phosphate + NADP+ <=> 1-Deoxy-D-xylulose 5-phosphate + NADPH + H+ (R05688, EC 1.1.1.267). Catalysed by 1-deoxy-D-xylulose-5-phosphate reductoisomerase: dxr (L9H27_06420).
3) 2-C-Methyl-D-erythritol 4-phosphate => 4-(Cytidine 5'-diphospho)-2-C-methyl-D-erythritol. Reaction R05633.
4) 4-(Cytidine 5'-diphospho)-2-C-methyl-D-erythritol => 2-Phospho-4-(cytidine 5'-diphospho)-2-C-methyl-D-erythritol. 4-(Cytidine 5'-diphospho)-2-C-methyl-D-erythritol + ATP <=> 2-Phospho-4-(cytidine 5'-diphospho)-2-C-methyl-D-erythritol + ADP (R05634, EC 2.7.1.148). Catalysed by 4-diphosphocytidyl-2-C-methyl-D-erythritol kinase: L9H27_03610.
5) 2-Phospho-4-(cytidine 5'-diphospho)-2-C-methyl-D-erythritol => 2-C-Methyl-D-erythritol 2,4-cyclodiphosphate. 2-Phospho-4-(cytidine 5'-diphospho)-2-C-methyl-D-erythritol <=> 2-C-Methyl-D-erythritol 2,4-cyclodiphosphate + CMP (R05637, EC 4.6.1.12). Catalysed by 2-C-methyl-D-erythritol 2,4-cyclodiphosphate synthase: ispF (L9H27_01845).
6) 2-C-Methyl-D-erythritol 2,4-cyclodiphosphate => 1-Hydroxy-2-methyl-2-butenyl 4-diphosphate. 2-C-Methyl-D-erythritol 2,4-cyclodiphosphate + 2 Reduced ferredoxin <=> 1-Hydroxy-2-methyl-2-butenyl 4-diphosphate + H2O + 2 Oxidized ferredoxin (R08689, EC 1.17.7.1). Catalysed by (E)-4-hydroxy-3-methylbut-2-enyl-diphosphate synthase: ispG (L9H27_06410). Alternatively: 1-Hydroxy-2-methyl-2-butenyl 4-diphosphate + H2O + Oxidized flavodoxin <=> 2-C-Methyl-D-erythritol 2,4-cyclodiphosphate + Reduced flavodoxin (R10859, EC 1.17.7.3). Catalysed by (E)-4-hydroxy-3-methylbut-2-enyl-diphosphate synthase: ispG.
7) 1-Hydroxy-2-methyl-2-butenyl 4-diphosphate => Isopentenyl diphosphate. 1-Hydroxy-2-methyl-2-butenyl 4-diphosphate + 2 Reduced ferredoxin + 2 H+ <=> Isopentenyl diphosphate + 2 Oxidized ferredoxin + H2O (R05884, EC 1.17.7.4). Catalysed by 4-hydroxy-3-methylbut-2-en-1-yl diphosphate reductase: L9H27_04005.
8) Isopentenyl diphosphate <=> Dimethylallyl diphosphate. Reaction R01123.

## C10-C20 isoprenoid biosynthesis, bacteria (module M00364, partly present)
1) Dimethylallyl diphosphate + Isopentenyl diphosphate => Geranyl diphosphate. Dimethylallyl diphosphate + Isopentenyl diphosphate <=> Diphosphate + Geranyl diphosphate (R01658, EC 2.5.1.1). Catalysed by geranylgeranyl diphosphate synthase, type I: L9H27_07170.
2) Geranyl diphosphate + Isopentenyl diphosphate => trans,trans-Farnesyl diphosphate. Geranyl diphosphate + Isopentenyl diphosphate <=> Diphosphate + trans,trans-Farnesyl diphosphate (R02003, EC 2.5.1.10). Catalysed by geranylgeranyl diphosphate synthase, type I: L9H27_07170.
3) trans,trans-Farnesyl diphosphate + Isopentenyl diphosphate => Geranylgeranyl diphosphate. trans,trans-Farnesyl diphosphate + Isopentenyl diphosphate <=> Diphosphate + Geranylgeranyl diphosphate (R02061, EC 2.5.1.29). Catalysed by geranylgeranyl diphosphate synthase, type I: L9H27_07170.

## Further reactions
* Acetyl-CoA <=> Acetoacetyl-CoA. 2 Acetyl-CoA <=> CoA + Acetoacetyl-CoA (R00238, EC 2.3.1.9). Catalysed by acetyl-CoA C-acetyltransferase: L9H27_01130, L9H27_02825, L9H27_04675.
* Geranyl diphosphate + Isopentenyl diphosphate => 2-cis,6-trans-Farnesyl diphosphate. Geranyl diphosphate + Isopentenyl diphosphate <=> 2-cis,6-trans-Farnesyl diphosphate + Diphosphate (R08528, EC 2.5.1.68). Catalysed by short-chain Z-isoprenyl diphosphate synthase: L9H27_03875.
* 1-Hydroxy-2-methyl-2-butenyl 4-diphosphate => Dimethylallyl diphosphate. Dimethylallyl diphosphate + 2 Oxidized ferredoxin + H2O <=> 1-Hydroxy-2-methyl-2-butenyl 4-diphosphate + 2 Reduced ferredoxin + 2 H+ (R08210, EC 1.17.7.4). Catalysed by 4-hydroxy-3-methylbut-2-en-1-yl diphosphate reductase: L9H27_04005.
* trans,trans-Farnesyl diphosphate => di-trans,poly-cis-Undecaprenyl diphosphate. trans,trans-Farnesyl diphosphate + 8 Isopentenyl diphosphate <=> di-trans,poly-cis-Undecaprenyl diphosphate + 8 Diphosphate (R06447, EC 2.5.1.31). Catalysed by undecaprenyl diphosphate synthase: L9H27_07790.
